# Arginine biosynthesis - Aerococcus sp. Group 1
KEGG pathway aur00220
Organism: Aerococcus sp. Group 1 (Prokaryotes > Bacteria > Bacilli > Aerococcus)
Genes are placed on KEGG's reference pathway by orthology. The organism may not use every step.
Only part of this genome's gene assignments is listed here.
Class: Metabolism > Amino acid metabolism

Arginine biosynthesis, ornithine => arginine (module M00844, complete in this genome)
Step 1: Carbamoyl phosphate + L-Ornithine => L-Citrulline. Carbamoyl phosphate + L-Ornithine <=> Orthophosphate + L-Citrulline (R01398, EC 2.1.3.3). Catalysed by ornithine carbamoyltransferase: argF (HMPREF9243_1759).
Step 2: L-Citrulline + L-Aspartate => N-(L-Arginino)succinate. ATP + L-Citrulline + L-Aspartate <=> AMP + Diphosphate + N-(L-Arginino)succinate (R01954, EC 6.3.4.5). Catalysed by argininosuccinate synthase: argG (HMPREF9243_0033).
Step 3: N-(L-Arginino)succinate => L-Arginine + Fumarate. N-(L-Arginino)succinate <=> Fumarate + L-Arginine (R01086, EC 4.3.2.1). Catalysed by argininosuccinate lyase: argH (HMPREF9243_1813).

Ornithine-ammonia cycle (module M00978, partly present)
Step 1: Ammonia => L-Glutamine. ATP + L-Glutamate + Ammonia <=> ADP + Orthophosphate + L-Glutamine (R00253, EC 6.3.1.2). Catalysed by glutamine synthetase: glnA (HMPREF9243_1694).
Step 2: L-Glutamine => Carbamoyl phosphate. 2 ATP + L-Glutamine + HCO3- + H2O <=> 2 ADP + Orthophosphate + L-Glutamate + Carbamoyl phosphate (R00575, EC 6.3.5.5). Catalysed by carbamoyl-phosphate synthase small subunit: carA (HMPREF9243_1216).
Step 3: Carbamoyl phosphate => L-Citrulline. Reaction R01398 (argF), as in step 1 of module M00844.
Step 4: L-Citrulline => N-(L-Arginino)succinate. Reaction R01954 (argG), as in step 2 of module M00844.
Step 5: N-(L-Arginino)succinate => L-Arginine. Reaction R01086 (argH), as in step 3 of module M00844.
Step 6: L-Arginine => CO2 + Ammonia. Reaction R13308.

Further reactions
Ammonia <=> Carbamoyl phosphate. ATP + Ammonia + HCO3- <=> ADP + Carbamoyl phosphate + H2O (R00150, EC 2.7.2.2). Catalysed by carbamate kinase: arcC (HMPREF9243_1754).
L-Glutamate <=> Ammonia. L-Glutamate + NADP+ + H2O <=> 2-Oxoglutarate + Ammonia + NADPH + H+ (R00248, EC 1.4.1.4). Catalysed by glutamate dehydrogenase (NADP+): HMPREF9243_1053.
L-Glutamine => Ammonia. L-Glutamine + H2O <=> L-Glutamate + Ammonia (R00256, EC 3.5.1.2, 6.3.5.5). Catalysed by carbamoyl-phosphate synthase small subunit: carA; phosphoribosylformylglycinamidine synthase subunit PurQ / glutaminase: purQ (HMPREF9243_0936).

Modules complete in this genome
Arginine biosynthesis, ornithine => arginine (M00844)
